Organism: Perca flavescens. Proteins placed by automatic annotation (unreviewed entries).

Member: alkylglycerone-phosphate synthase (EC 2.5.1.26). Genes: EPR50_G00117880 (A0A484CVC2)
  a long chain fatty alcohol + a 1-acylglycerone 3-phosphate = a 1-O-alkylglycerone 3-phosphate + a long-chain fatty acid + H(+) [RHEA:36171]
  1-hexadecanoylglycerone 3-phosphate + hexadecan-1-ol = 1-O-hexadecylglycerone 3-phosphate + hexadecanoate + H(+) [RHEA:40659]
  1-hexadecanoylglycerone 3-phosphate + a long-chain fatty acid = a 1-acylglycerone 3-phosphate + hexadecanoate [RHEA:40727]

Pathway: ether lipid biosynthesis (glycerolipid metabolism) in Perca flavescens.
